Organism: Larkinella rosea. Proteins placed by automatic annotation (unreviewed entries).

Sub-pathway: IMP from hypoxanthine
Step 1 of 1: hypoxanthine phosphoribosyltransferase (EC 2.4.2.8). Genes: hpt (EHT25_28850, A0A3P1BDX3)
  GMP + diphosphate = guanine + 5-phospho-alpha-D-ribose 1-diphosphate [RHEA:25424]
  IMP + diphosphate = hypoxanthine + 5-phospho-alpha-D-ribose 1-diphosphate [RHEA:17973]

Pathway: IMP biosynthesis via salvage pathway (purine metabolism) in Larkinella rosea.
